Haloarculaceae archaeon HSR-Bgl
===============================

Carbohydrate-active enzymes of this genome, by CAZy family (locus or protein name [GenBank protein]).
Taxonomy ID: 2784881
Lineage: cellular organisms; Archaea; Methanobacteriati; Methanobacteriota; Stenosarchaea group; Halobacteria; Halobacteriales; Haloarculaceae; unclassified Haloarculaceae
Glycoside Hydrolases (GH) in 22 proteins; GlycosylTransferases (GT) in 30 proteins; Polysaccharide Lyases (PL) in 2 proteins; Carbohydrate-Binding Modules (CBM) in 1 proteins

GH3 (1): HSBGL_2553 (BglX) [QSG12957.1]
GH4 (1): HSBGL_0538 (CelF) [QSG10973.1]
GH13 (10): HSBGL_2676 (Amya9) (fragment) [QSG13076.1]; HSBGL_2045 (Amya7) [QSG12454.1]; HSBGL_2255 (Amya8) [QSG12662.1]; HSBGL_1505 (Amya5) (fragment) [QSG11922.1]; HSBGL_1138 (Amya2) [QSG11562.1]; HSBGL_1054 (AmyA) [QSG11481.1]; HSBGL_1187 (Amya3) [QSG11611.1]; HSBGL_1492 (Amya4) [QSG11909.1]; HSBGL_1647 (Amya6) [QSG12063.1]; HSBGL_0716 [QSG11150.1]
GH15 (1): HSBGL_1823 (Sga1) [QSG12234.1]
GH27 (1): HSBGL_0537 [QSG10972.1]
GH31 (2): HSBGL_2403 [QSG12808.1]; HSBGL_2404 [QSG12809.1]
GH32 (1): HSBGL_2808 (Sacc3) [QSG13202.1]
GH42 (1): HSBGL_0532 [QSG10967.1]
GH77 (2): HSBGL_1493 (MalQ) [QSG11910.1]; HSBGL_1504 (Malq2) [QSG11921.1]
GH81+CBM6 (1): HSBGL_2545 (fragment) [QSG12949.1]
GH161 (1): HSBGL_2543 [QSG12947.1]
GT2 (14): HSBGL_2138 [QSG12545.1]; HSBGL_2928 [QSG13322.1]; HSBGL_2224 [QSG12631.1]; HSBGL_2233 (Aglo5) [QSG12640.1]; HSBGL_2326 [QSG12732.1]; HSBGL_1321 [QSG11743.1]; HSBGL_0908 [QSG11338.1]; HSBGL_0607 (AglD) [QSG11042.1]; HSBGL_1231 [QSG11654.1]; HSBGL_0927 (Aglo3) [QSG11357.1]; HSBGL_0915 (Aglo2) [QSG11345.1]; HSBGL_0891 (AglO) [QSG11321.1]; HSBGL_1575 [QSG11992.1]; HSBGL_1859 [QSG12270.1]
GT4 (10): HSBGL_2225 (Rfag2) (fragment) [QSG12632.1]; HSBGL_2727 (Rfag4) [QSG13125.1]; HSBGL_2643 (Rfag3) [QSG13045.1]; HSBGL_2726 (Agll6) [QSG13124.1]; HSBGL_2042 (Agll5) [QSG12451.1]; HSBGL_0929 (Agll4) [QSG11359.1]; HSBGL_0039 (RfaG) [QSG10485.1]; HSBGL_0207 (AglL) [QSG10648.1]; HSBGL_0928 (Agll3) [QSG11358.1]; HSBGL_0911 (Agll2) [QSG11341.1]
GT35 (2): HSBGL_0014 (GlgP) (fragment) [QSG10460.1]; HSBGL_1491 (Glgp2) (fragment) [QSG11908.1]
GT66 (1): HSBGL_1643 (AglS) [QSG12059.1]
GT75 (1): HSBGL_1581 [QSG11998.1]
GT81 (1): HSBGL_0169 [QSG10610.1]
GTnc (1): HSBGL_1545 (fragment) [QSG11962.1]
PL9 (2): HSBGL_0914 [QSG11344.1]; HSBGL_0903 [QSG11333.1]